Cell cycle organisation > cytokinesis > cell-plate formation > SNARE cell-plate vesicle fusion complex
Lupinus albus, MapMan bin assignment (PLAZA 5.0)

Identifier: 13.4.2.3
Parent bin: Cell cycle organisation > cytokinesis > cell-plate formation
Child terms with annotated genes: Cell cycle organisation > cytokinesis > cell-plate formation > SNARE cell-plate vesicle fusion complex > Qa-SNARE component KNOLLE (2); Cell cycle organisation > cytokinesis > cell-plate formation > SNARE cell-plate vesicle fusion complex > Qb-SNARE component NPSN11 (3); Cell cycle organisation > cytokinesis > cell-plate formation > SNARE cell-plate vesicle fusion complex > Qc-SNARE component SYP71 (3); Cell cycle organisation > cytokinesis > cell-plate formation > SNARE cell-plate vesicle fusion complex > R-SNARE component VAMP721/VAMP722 (10)

Cell cycle organisation > cytokinesis > cell-plate formation > SNARE cell-plate vesicle fusion complex > Qa-SNARE component KNOLLE (2):
- Lalb_Chr02g0157001
- Lalb_Chr21g0317091

Cell cycle organisation > cytokinesis > cell-plate formation > SNARE cell-plate vesicle fusion complex > Qb-SNARE component NPSN11 (3):
Lalb_Chr09g0324041, Lalb_Chr05g0220811, Lalb_Chr16g0386331

Cell cycle organisation > cytokinesis > cell-plate formation > SNARE cell-plate vesicle fusion complex > Qc-SNARE component SYP71 (3):
Lalb_Chr14g0374741 Lalb_Chr01g0018941 Lalb_Chr02g0156231

Cell cycle organisation > cytokinesis > cell-plate formation > SNARE cell-plate vesicle fusion complex > R-SNARE component VAMP721/VAMP722 (10):
Lalb_Chr03g0041861, Lalb_Chr07g0194031, Lalb_Chr09g0328761, Lalb_Chr12g0196551, Lalb_Chr07g0177671, Lalb_Chr03g0041851, Lalb_Chr18g0057731, Lalb_Chr05g0219761, Lalb_Chr01g0022401, Lalb_Chr06g0166371
